Siroheme biosynthesis in Lysobacter soli

Class: Porphyrin-containing compound metabolism. Proteins placed by automatic annotation (unreviewed entries).

Sub-pathway: precorrin-2 from uroporphyrinogen III
Step 1 of 1: uroporphyrinogen-III C-methyltransferase (EC 2.1.1.107); precorrin-2 dehydrogenase (EC 1.3.1.76); sirohydrochlorin ferrochelatase (EC 4.99.1.4). Genes: cobA (DX912_10880, A0A3D8VCR0)
  uroporphyrinogen III + 2 S-adenosyl-L-methionine = precorrin-2 + 2 S-adenosyl-L-homocysteine + H(+) [RHEA:32459]
  precorrin-2 + NAD(+) = sirohydrochlorin + NADH + 2 H(+) [RHEA:15613]
  siroheme + 2 H(+) = sirohydrochlorin + Fe(2+) [RHEA:24360]
